One subsystem of EMBL GEMs Lactobacillus thailandensis DSM 22698 JCM 13996, a genome-scale metabolic model of Lactobacillus thailandensis DSM 22698 JCM 13996: 12 reactions and 10 genes.
The model file names no subsystems; reactions are grouped by the subsystem or pathway that their identifiers have in BiGG, VMH, KEGG or MetaCyc, so a group may be only a fragment of its pathway.

reaction | equation | compartment | EC | gene rule | PMID
Carbamoyl-phosphate synthase (glutamine-hydrolysing) | 2 ATP + L-Glutamine + H2O + Bicarbonate -> 2 ADP + Carbamoyl phosphate + L-Glutamate + 2 H+ + Phosphate | cytosol | 6.3.5.5 | (WP_054749405.1 and WP_054749409.1) or (WP_054749405.1 and WP_054750532.1) or (WP_054749408.1 and WP_054750532.1) | -
Ornithine carbamoyltransferase | Carbamoyl phosphate + Ornithine <-> L-Citrulline + H+ + Phosphate | cytosol | 2.1.3.3 | WP_054750531.1 | -
Argininosuccinate synthase | L-Aspartate + ATP + L-Citrulline -> AMP + N(omega)-(L-Arginino)succinate + H+ + Diphosphate | cytosol | 6.3.4.5 | WP_054750530.1 | -
Argininosuccinate lyase | N(omega)-(L-Arginino)succinate <-> L-Arginine + Fumarate | cytosol | 4.3.2.1 | WP_054750529.1 | -
Glutamate 5-kinase | ATP + L-Glutamate -> ADP + L-Glutamate 5-phosphate | cytosol | 2.7.2.11 | WP_054750676.1 | -
Glutamate-5-semialdehyde dehydrogenase | L-Glutamate 5-phosphate + H+ + Nicotinamide adenine dinucleotide phosphate - reduced -> L-Glutamate 5-semialdehyde + Nicotinamide adenine dinucleotide phosphate + Phosphate | cytosol | 1.2.1.41 | WP_054750663.1 | -
L-glutamate 5-semialdehyde dehydratase (spontaneous) | L-Glutamate 5-semialdehyde -> 1-Pyrroline-5-carboxylate + H+ + H2O | cytosol | - | none (spontaneous) | -
Pyrroline-5-carboxylate reductase | 1-Pyrroline-5-carboxylate + 2 H+ + Nicotinamide adenine dinucleotide phosphate - reduced -> Nicotinamide adenine dinucleotide phosphate + L-Proline | cytosol | 1.5.1.2 | - | -
Glutamate 5 semialdehyde dehydrogenase | L-Glutamate 5-phosphate + H+ + Nicotinamide adenine dinucleotide - reduced -> L-Glutamate 5-semialdehyde + Nicotinamide adenine dinucleotide + Phosphate | cytosol | 1.2.1.41 | WP_054750663.1 | -
Ornithine transaminase | 2-Oxoglutarate + Ornithine -> L-Glutamate + L-Glutamate 5-semialdehyde | cytosol | 2.6.1.13 | - | -
Succinate-semialdehyde dehydrogenase (NAD) | H2O + Nicotinamide adenine dinucleotide + Succinic semialdehyde -> 2 H+ + Nicotinamide adenine dinucleotide - reduced + Succinate | cytosol | 1.2.1.24 | WP_054750541.1 | -
Succinate-semialdehyde dehydrogenase (NADP) | H2O + Nicotinamide adenine dinucleotide phosphate + Succinic semialdehyde -> 2 H+ + Nicotinamide adenine dinucleotide phosphate - reduced + Succinate | cytosol | 1.2.1.79 | WP_054750541.1 | -

Genes: WP_054750529.1, WP_054750530.1, WP_054749405.1, WP_054749409.1, WP_054750532.1, WP_054749408.1, WP_054750663.1, WP_054750676.1, WP_054750531.1, WP_054750541.1

Subsystem: Arginine and proline metabolism